NAD(+) biosynthesis in Volvox reticuliferus

Class: Cofactor biosynthesis. Proteins placed by automatic annotation (unreviewed entries).

Sub-pathway: iminoaspartate from L-aspartate (oxidase route)
Step 1 of 1: L-aspartate oxidase (EC 1.4.3.16). Genes: Vretifemale_1561 (A0A8J4FCS9)
  L-aspartate + O2 = iminosuccinate + H2O2 [RHEA:25876]

Sub-pathway: quinolinate from iminoaspartate
Step 1 of 1: quinolinate synthase (EC 2.5.1.72). Genes: Vretifemale_5572 (A0A8J4FKK4)
  iminosuccinate + dihydroxyacetone phosphate = quinolinate + phosphate + 2 H2O + H(+) [RHEA:25888]

Sub-pathway: nicotinate D-ribonucleotide from quinolinate
Step 1 of 1: nicotinate-nucleotide diphosphorylase (carboxylating) (EC 2.4.2.19). Genes: Vretifemale_10580 (A0A8J4CGU5)
  nicotinate beta-D-ribonucleotide + CO2 + diphosphate = quinolinate + 5-phospho-alpha-D-ribose 1-diphosphate + 2 H(+) [RHEA:12733]

Not placed at a step:
Other members. Genes: Vretifemale_10580 (A0A8J4CJQ9), Vretifemale_5572 (A0A8J4G5W1)
